# Carbohydrate metabolism > sucrose metabolism > biosynthesis > sucrose-phosphate phosphatase

Organism: Cucumis sativus
Source: MapMan bin assignment (MapMan store resource 536)

Genes assigned to this bin (2):
- csav3_3g038290
- csav3_5g035080

Identifier: 3.1.2.8
Parent bin: Carbohydrate metabolism > sucrose metabolism > biosynthesis
